Isopentenyl diphosphate biosynthesis via DXP pathway in Acidipropionibacterium jensenii

Class: Isoprenoid biosynthesis. Proteins placed by automatic annotation (unreviewed entries).

Sub-pathway: isopentenyl diphosphate from 1-deoxy-D-xylulose 5-phosphate
Step 1 of 6: 1-deoxy-D-xylulose-5-phosphate reductoisomerase (EC 1.1.1.267). Genes: dxr (NCTC13652_02604, A0A3S4VL91)
  2-C-methyl-D-erythritol 4-phosphate + NADP(+) = 1-deoxy-D-xylulose 5-phosphate + NADPH + H(+) [RHEA:13717]
Step 2 of 6: 2-C-methyl-D-erythritol 4-phosphate cytidylyltransferase (EC 2.7.7.60). Genes: ispD (NCTC13652_02826, A0A3S4V045)
  2-C-methyl-D-erythritol 4-phosphate + CTP + H(+) = 4-CDP-2-C-methyl-D-erythritol + diphosphate [RHEA:13429]
Step 3 of 6: 4-(cytidine 5'-diphospho)-2-C-methyl-D-erythritol kinase (EC 2.7.1.148). Genes: ispE (NCTC13652_00060, A0A3Q9UNR0)
  4-CDP-2-C-methyl-D-erythritol + ATP = 4-CDP-2-C-methyl-D-erythritol 2-phosphate + ADP + H(+) [RHEA:18437]
Step 4 of 6: 2-C-methyl-D-erythritol 2,4-cyclodiphosphate synthase (EC 4.6.1.12). Genes: ispF (NCTC13652_02827, A0A3S4YRI8)
  4-CDP-2-C-methyl-D-erythritol 2-phosphate = 2-C-methyl-D-erythritol 2,4-cyclic diphosphate + CMP [RHEA:23864]
Step 5 of 6: (E)-4-hydroxy-3-methylbut-2-enyl-diphosphate synthase (flavodoxin) (EC 1.17.7.3). Genes: ispG (NCTC13652_02622, A0A448P2G5)
  (2E)-4-hydroxy-3-methylbut-2-enyl diphosphate + oxidized [flavodoxin] + H2O + 2 H(+) = 2-C-methyl-D-erythritol 2,4-cyclic diphosphate + reduced [flavodoxin] [RHEA:43604]
Step 6 of 6: 4-hydroxy-3-methylbut-2-enyl diphosphate reductase (EC 1.17.7.4). Genes: ispH (NCTC13652_00131, A0A3S4YM78)
  isopentenyl diphosphate + 2 oxidized [2Fe-2S]-[ferredoxin] + H2O = (2E)-4-hydroxy-3-methylbut-2-enyl diphosphate + 2 reduced [2Fe-2S]-[ferredoxin] + 2 H(+) [RHEA:24488]
  dimethylallyl diphosphate + 2 oxidized [2Fe-2S]-[ferredoxin] + H2O = (2E)-4-hydroxy-3-methylbut-2-enyl diphosphate + 2 reduced [2Fe-2S]-[ferredoxin] + 2 H(+) [RHEA:24825]
